A KEGG organism pathway
Organism: Paenibacillus borealis (Prokaryotes > Bacteria > Bacilli > Paenibacillus)
Genes are placed on KEGG's reference pathway by orthology. The organism may not use every step.

Reaction sequence 1
(1) L-Aspartate => Iminoaspartate. L-Aspartate + Oxygen <=> Iminoaspartate + Hydrogen peroxide (R00481, EC 1.4.3.16). Catalysed by L-aspartate oxidase: PBOR_00310.
(2) Iminoaspartate => Quinolinate. Quinolinate + 2 H2O + Orthophosphate <=> Iminoaspartate + Glycerone phosphate (R04292, EC 2.5.1.72). Catalysed by quinolinate synthase: PBOR_00305.
(3) Quinolinate => Nicotinate D-ribonucleotide. Nicotinate D-ribonucleotide + Diphosphate + CO2 <=> Quinolinate + 5-Phospho-alpha-D-ribose 1-diphosphate (R03348, EC 2.4.2.19). Catalysed by nicotinate-nucleotide pyrophosphorylase (carboxylating): PBOR_00315.
(4) Nicotinate D-ribonucleotide <=> Deamino-NAD+. ATP + Nicotinate D-ribonucleotide <=> Diphosphate + Deamino-NAD+ (R03005, EC 2.7.7.1, 2.7.7.18). Catalysed by nicotinate-nucleotide adenylyltransferase: nadD (PBOR_09285); HTH-type transcriptional regulator, transcriptional repressor of NAD biosynthesis genes: PBOR_35560.
(5) Deamino-NAD+ => NAD+. ATP + Deamino-NAD+ + Ammonia <=> AMP + Diphosphate + NAD+ (R00189, EC 6.3.1.5). Catalysed by NAD+ synthase: PBOR_03125. Alternatively: ATP + Deamino-NAD+ + L-Glutamine + H2O <=> AMP + Diphosphate + NAD+ + L-Glutamate (R00257, EC 6.3.5.1). Catalysed by NAD+ synthase (glutamine-hydrolysing): PBOR_25160.

Further reactions
- Nicotinate D-ribonucleotide <=> Nicotinate. Nicotinate D-ribonucleotide + Diphosphate + ADP + Orthophosphate <=> Nicotinate + 5-Phospho-alpha-D-ribose 1-diphosphate + ATP + H2O + H+ (R01724, EC 6.3.4.21). Catalysed by nicotinate phosphoribosyltransferase: PBOR_20735.
- Nicotinate D-ribonucleotide => Nicotinate D-ribonucleoside. Nicotinate D-ribonucleotide + H2O <=> Nicotinate D-ribonucleoside + Orthophosphate (R03346, EC 3.1.3.5). Catalysed by 2',3'-cyclic-nucleotide 2'-phosphodiesterase / 3'-nucleotidase / 5'-nucleotidase: PBOR_10605.
- Nicotinate D-ribonucleoside <=> Nicotinate. Nicotinate D-ribonucleoside + Orthophosphate <=> Nicotinate + alpha-D-Ribose 1-phosphate + H+ (R02295, EC 2.4.2.1). Catalysed by purine-nucleoside phosphorylase: PBOR_23875, PBOR_23880.
- Deamino-NAD+ => Nicotinate D-ribonucleotide. Deamino-NAD+ + H2O <=> AMP + Nicotinate D-ribonucleotide (R03004, EC 3.6.1.22). Catalysed by NAD+ diphosphatase: PBOR_35165.
- NAD+ => Nicotinamide D-ribonucleotide. NAD+ + H2O <=> AMP + Nicotinamide D-ribonucleotide (R00103, EC 3.6.1.22). Catalysed by NAD+ diphosphatase: PBOR_35165.
- Nicotinamide D-ribonucleotide <=> NAD+. ATP + Nicotinamide D-ribonucleotide <=> Diphosphate + NAD+ (R00137, EC 2.7.7.1, 2.7.7.18). Catalysed by nicotinate-nucleotide adenylyltransferase: nadD; HTH-type transcriptional regulator, transcriptional repressor of NAD biosynthesis genes: PBOR_35560.
- NAD+ => NADP+. ATP + NAD+ <=> ADP + NADP+ (R00104, EC 2.7.1.23). Catalysed by NAD+ kinase: ppnK (PBOR_30295).
- NAD+ => Nicotinamide. NAD+ + Histone N6-acetyl-L-lysine + H2O <=> Nicotinamide + Histone-L-lysine + O-Acetyl-ADP-ribose + H+ (R10633, EC 2.3.1.286). Catalysed by NAD-dependent protein deacetylase/lipoamidase: PBOR_10105.
- NAD+ => Nicotinamide. NAD+ + Protein N6-acetyl-L-lysine + H2O <=> Nicotinamide + Protein lysine + O-Acetyl-ADP-ribose + H+ (R10634, EC 2.3.1.286). Catalysed by NAD-dependent protein deacetylase/lipoamidase: PBOR_10105.
- Nicotinamide D-ribonucleotide => Nicotinamide-beta-riboside. Nicotinamide D-ribonucleotide + H2O <=> Nicotinamide-beta-riboside + Orthophosphate (R02323, EC 3.1.3.5). Catalysed by 2',3'-cyclic-nucleotide 2'-phosphodiesterase / 3'-nucleotidase / 5'-nucleotidase: PBOR_10605.
- Nicotinamide-beta-riboside <=> Nicotinamide. Nicotinamide-beta-riboside + Orthophosphate <=> Nicotinamide + alpha-D-Ribose 1-phosphate (R02294, EC 2.4.2.1). Catalysed by purine-nucleoside phosphorylase: PBOR_23875, PBOR_23880.
- Nicotinamide-beta-riboside => Nicotinamide D-ribonucleotide. ATP + Nicotinamide-beta-riboside <=> ADP + Nicotinamide D-ribonucleotide (R02324, EC 2.7.1.22). Catalysed by HTH-type transcriptional regulator, transcriptional repressor of NAD biosynthesis genes: PBOR_35560.

This pathway is Nicotinate and nicotinamide metabolism - Paenibacillus borealis.
KEGG pathway pbd00760
Class: Metabolism > Metabolism of cofactors and vitamins

Modules complete in this genome
- NAD biosynthesis, aspartate => quinolinate => NAD (M00115)
